MapMan bin: RNA biosynthesis > transcriptional regulation > transcription factor (C2H2-ZF)
Species: Carica papaya
Database: MapMan bin assignment (PLAZA 5.0)
Identifier: 15.5.15
Parent bin: RNA biosynthesis > transcriptional regulation

Genes assigned to this bin (76):
Cpa.g.sc2070.1 Cpa.g.sc36.149 Cpa.g.sc106.117 Cpa.g.sc6.75 Cpa.g.sc4.69 Cpa.g.sc216.26 Cpa.g.sc50.50 Cpa.g.sc2.118 Cpa.g.sc14.159 Cpa.g.sc39.7 Cpa.g.sc66.56 Cpa.g.sc67.79 Cpa.g.sc85.133 Cpa.g.sc116.88 Cpa.g.sc12.67 Cpa.g.sc48.112 Cpa.g.sc30.114 Cpa.g.c33076 Cpa.g.sc21.168 Cpa.g.sc26.33 Cpa.g.sc50.49 Cpa.g.sc233.17 Cpa.g.sc25.46 Cpa.g.sc752.2 Cpa.g.sc53.160
Cpa.g.sc1.215 Cpa.g.sc45.59 Cpa.g.sc158.1 Cpa.g.sc2.142 Cpa.g.sc19.277 Cpa.g.sc1.3 Cpa.g.sc18.1 Cpa.g.sc47.3 Cpa.g.sc65.48 Cpa.g.sc9.191 Cpa.g.sc190.30 Cpa.g.sc112.46 Cpa.g.sc20.205 Cpa.g.sc48.75 Cpa.g.sc97.89 Cpa.g.sc52.117 Cpa.g.sc64.66 Cpa.g.sc29.163 Cpa.g.c30912.1 Cpa.g.sc7.131 Cpa.g.sc2.89 Cpa.g.sc239.1 Cpa.g.sc111.55 Cpa.g.sc170.56 Cpa.g.sc2.88
Cpa.g.sc10.105 Cpa.g.sc8.182 Cpa.g.sc212.14 Cpa.g.sc12.65 Cpa.g.sc44.99 Cpa.g.c35924 Cpa.g.sc36.12 Cpa.g.sc163.32 Cpa.g.sc29.135 Cpa.g.sc5.339 Cpa.g.sc127.8 Cpa.g.sc1.105 Cpa.g.sc249.7 Cpa.g.sc70.98 Cpa.g.sc12.195 Cpa.g.sc6.32 Cpa.g.sc130.47 Cpa.g.sc84.74 Cpa.g.sc1307.1 Cpa.g.sc92.92 Cpa.g.c31438 Cpa.g.sc51.84 Cpa.g.sc138.48 Cpa.g.sc29.96 Cpa.g.sc44.98
Cpa.g.sc107.76
